A KEGG organism pathway
Organism: Neomoorella humiferrea (Prokaryotes > Bacteria > Clostridia > Neomoorella)
Derived from the reference map by orthology, which does not show that the pathway is active here.
Only part of this genome's gene assignments is listed here.

## Reaction sequence 1 (genes listed for only part of it)
1) D-Glyceraldehyde 3-phosphate + Pyruvate <=> 1-Deoxy-D-xylulose 5-phosphate. Pyruvate + D-Glyceraldehyde 3-phosphate <=> 1-Deoxy-D-xylulose 5-phosphate + CO2 (R05636, EC 2.2.1.7). Catalysed by 1-deoxy-D-xylulose-5-phosphate synthase: dxs (MHLNE_15160).
2) 1-Deoxy-D-xylulose 5-phosphate => 2-C-Methyl-D-erythritol 4-phosphate. 2-C-Methyl-D-erythritol 4-phosphate + NADP+ <=> 1-Deoxy-D-xylulose 5-phosphate + NADPH + H+ (R05688, EC 1.1.1.267). Catalysed by 1-deoxy-D-xylulose-5-phosphate reductoisomerase: dxr (MHLNE_10670).
3) 2-C-Methyl-D-erythritol 4-phosphate => 4-(Cytidine 5'-diphospho)-2-C-methyl-D-erythritol. Reaction R05633.
4) 4-(Cytidine 5'-diphospho)-2-C-methyl-D-erythritol => 2-Phospho-4-(cytidine 5'-diphospho)-2-C-methyl-D-erythritol. Reaction R05634.
5) 2-Phospho-4-(cytidine 5'-diphospho)-2-C-methyl-D-erythritol => 2-C-Methyl-D-erythritol 2,4-cyclodiphosphate. 2-Phospho-4-(cytidine 5'-diphospho)-2-C-methyl-D-erythritol <=> 2-C-Methyl-D-erythritol 2,4-cyclodiphosphate + CMP (R05637, EC 4.6.1.12). Catalysed by 2-C-methyl-D-erythritol 2,4-cyclodiphosphate synthase: ispF (MHLNE_25860).
6) 2-C-Methyl-D-erythritol 2,4-cyclodiphosphate => 1-Hydroxy-2-methyl-2-butenyl 4-diphosphate. 2-C-Methyl-D-erythritol 2,4-cyclodiphosphate + 2 Reduced ferredoxin <=> 1-Hydroxy-2-methyl-2-butenyl 4-diphosphate + H2O + 2 Oxidized ferredoxin (R08689, EC 1.17.7.1). Catalysed by (E)-4-hydroxy-3-methylbut-2-enyl-diphosphate synthase: ispG (MHLNE_10690). Alternatively: 1-Hydroxy-2-methyl-2-butenyl 4-diphosphate + H2O + Oxidized flavodoxin <=> 2-C-Methyl-D-erythritol 2,4-cyclodiphosphate + Reduced flavodoxin (R10859, EC 1.17.7.3). Catalysed by (E)-4-hydroxy-3-methylbut-2-enyl-diphosphate synthase: ispG.
7) 1-Hydroxy-2-methyl-2-butenyl 4-diphosphate => Isopentenyl diphosphate. 1-Hydroxy-2-methyl-2-butenyl 4-diphosphate + 2 Reduced ferredoxin + 2 H+ <=> Isopentenyl diphosphate + 2 Oxidized ferredoxin + H2O (R05884, EC 1.17.7.4). Catalysed by 4-hydroxy-3-methylbut-2-en-1-yl diphosphate reductase: ispH (MHLNE_14050).
8) Isopentenyl diphosphate <=> Dimethylallyl diphosphate. Reaction R01123.

## Further reactions
* 1-Hydroxy-2-methyl-2-butenyl 4-diphosphate => Dimethylallyl diphosphate. Dimethylallyl diphosphate + 2 Oxidized ferredoxin + H2O <=> 1-Hydroxy-2-methyl-2-butenyl 4-diphosphate + 2 Reduced ferredoxin + 2 H+ (R08210, EC 1.17.7.4). Catalysed by 4-hydroxy-3-methylbut-2-en-1-yl diphosphate reductase: ispH.
* trans,trans-Farnesyl diphosphate => di-trans,poly-cis-Undecaprenyl diphosphate. trans,trans-Farnesyl diphosphate + 8 Isopentenyl diphosphate <=> di-trans,poly-cis-Undecaprenyl diphosphate + 8 Diphosphate (R06447, EC 2.5.1.31). Catalysed by undecaprenyl diphosphate synthase: uppS (MHLNE_10640).

This pathway is Terpenoid backbone biosynthesis - Neomoorella humiferrea.
KEGG pathway mhui00900
Class: Metabolism > Metabolism of terpenoids and polyketides

Terpenoids, also known as isoprenoids, are a large class of natural products consisting of isoprene (C5) units. There are two biosynthetic pathways, the mevalonate pathway and the non-mevalonate pathway or the MEP/DOXP pathway, for the terpenoid building blocks: isopentenyl diphosphate (IPP) and dimethylallyl diphosphate (DMAPP). The action of prenyltransferases then generates higher-order building blocks: geranyl diphosphate (GPP), farsenyl diphosphate (FPP), and geranylgeranyl diphosphate (GGPP), which are the precursors of monoterpenoids (C10), sesquiterpenoids (C15), and diterpenoids (C20), respectively. Condensation of these building blocks gives rise to the precursors of sterols (C30) and carotenoids (C40). The MEP/DOXP pathway is absent in higher animals and fungi, but in green plants the MEP/DOXP and mevalonate pathways co-exist in separate cellular compartments. The MEP/DOXP pathway, operating in the plastids, is responsible for the formation of essential oil monoterpenes and linalyl acetate, some sesquiterpenes, diterpenes, and carotenoids and phytol. The mevalonate pathway, operating in the cytosol, gives rise to triterpenes, sterols, and most sesquiterpenes.
